One subsystem of EMBL GEMs Dyella thiooxydans ATSB10, a genome-scale metabolic model of Dyella thiooxydans ATSB10: 15 reactions and 16 genes.
The model file names no subsystems; reactions are grouped by the subsystem or pathway that their identifiers have in BiGG, VMH, KEGG or MetaCyc, so a group may be only a fragment of its pathway.

- ATP + Alpha-D-Ribose 5-phosphate ⇌ AMP + H+ + 5-Phospho-alpha-D-ribose 1-diphosphate in the cytosol. Phosphoribosylpyrophosphate synthetase (EC 2.7.6.1), encoded by WP_063672352.1.
- ATP + 5-Phospho-alpha-D-ribose 1-diphosphate → Diphosphate + 1-(5-Phosphoribosyl)-ATP in the cytosol. ATP phosphoribosyltransferase (EC 2.4.2.17), encoded by WP_063670587.1.
- H2O + 1-(5-Phosphoribosyl)-ATP → H+ + Diphosphate + 1-(5-Phosphoribosyl)-AMP in the cytosol. Phosphoribosyl-ATP pyrophosphatase (EC 3.6.1.31), encoded by WP_063670600.1.
- H2O + 1-(5-Phosphoribosyl)-AMP → 1-(5-Phosphoribosyl)-5-[(5-phosphoribosylamino)methylideneamino]imidazole-4-carboxamide in the cytosol. Phosphoribosyl-AMP cyclohydrolase (EC 3.5.4.19), encoded by WP_063670600.1.
- 1-(5-Phosphoribosyl)-5-[(5-phosphoribosylamino)methylideneamino]imidazole-4-carboxamide ⇌ 5-[(5-phospho-1-deoxyribulos-1-ylamino)methylideneamino]-1-(5-phosphoribosyl)imidazole-4-carboxamide in the cytosol. 1-(5-phosphoribosyl)-5-[(5-phosphoribosylamino)methylideneamino)imidazole-4-carboxamide isomerase (EC 5.3.1.16), encoded by WP_063670596.1.
- L-Glutamine + 5-[(5-phospho-1-deoxyribulos-1-ylamino)methylideneamino]-1-(5-phosphoribosyl)imidazole-4-carboxamide → 5-Amino-1-(5-Phospho-D-ribosyl)imidazole-4-carboxamide + D-erythro-1-(Imidazol-4-yl)glycerol 3-phosphate + L-Glutamate + H+ in the cytosol. Imidazole-glycerol-3-phosphate synthase (EC 4.1.3.-), encoded by WP_063670594.1 and WP_063670598.1.
- D-erythro-1-(Imidazol-4-yl)glycerol 3-phosphate → H2O + 3-(Imidazol-4-yl)-2-oxopropyl phosphate in the cytosol. Imidazoleglycerol-phosphate dehydratase (EC 4.2.1.19), encoded by WP_063670592.1.
- L-Glutamate + 3-(Imidazol-4-yl)-2-oxopropyl phosphate → 2-Oxoglutarate + L-Histidinol phosphate in the cytosol. Histidinol-phosphate transaminase (EC 2.6.1.9), encoded by WP_063670590.1.
- H2O + L-Histidinol phosphate → L-Histidinol + Phosphate in the cytosol. Histidinol-phosphatase (EC 3.1.3.15), encoded by WP_063670592.1.
- H2O + L-Histidinol + 2 NAD+ → 3 H+ + L-Histidine + 2 NADH in the cytosol. Histidinol dehydrogenase (EC 1.1.1.23), encoded by WP_063670588.1.
- L-Histidine → Ammonium + Urocanate in the cytosol. Histidase r (EC 4.3.1.3), encoded by WP_063670300.1 or WP_063673811.1.
- H2O + Urocanate → 4-Imidazolone-5-propanoate in the cytosol. Urocanase (EC 4.2.1.49), encoded by WP_063670160.1.
- H2O + 4-Imidazolone-5-propanoate → H+ + N-Formimidoyl-L-glutamate in the cytosol. Imidazolonepropionase (EC 3.5.2.7), encoded by WP_063670136.1 or WP_063674085.1.
- 2 H+ + H2O + N-Formimidoyl-L-glutamate → Ammonia + N-Formyl-L-glutamate in the cytosol. FORGLUIH (EC 3.5.3.13), encoded by WP_063670139.1.
- H2O + N-Formyl-L-glutamate → Formate + L-Glutamate + 2 H+ in the cytosol. N-Formyl-L-glutamate amidohydrolase (EC 3.5.1.68), encoded by WP_063671965.1.

Genes: WP_063670587.1, WP_063670139.1, WP_063670300.1, WP_063673811.1, WP_063670588.1, WP_063670592.1, WP_063670590.1, WP_063670594.1, WP_063670598.1, WP_063670136.1, WP_063674085.1, WP_063671965.1, WP_063670600.1, WP_063670596.1, WP_063672352.1, WP_063670160.1

Subsystem: Histidine metabolism